Organism: Olpidium bornovanus. Proteins placed by automatic annotation (unreviewed entries).

Sub-pathway: D-glyceraldehyde 3-phosphate and glycerone phosphate from D-glucose
Step 1 of 4: hexokinase (EC 2.7.1.1). Genes: BJ554DRAFT_634 (A0A8H8A1L0)
  a D-hexose + ATP = a D-hexose 6-phosphate + ADP + H(+) [RHEA:22740]
  D-fructose + ATP = D-fructose 6-phosphate + ADP + H(+) [RHEA:16125]
Step 2 of 4: glucose-6-phosphate isomerase (EC 5.3.1.9). Genes: pgi (BJ554DRAFT_5200, A0A8H7ZIY1), pgi (BJ554DRAFT_2296, A0A8H7ZQQ1)
  alpha-D-glucose 6-phosphate = beta-D-fructose 6-phosphate [RHEA:11816]
Step 3 of 4: 6-phosphofructokinase (EC 2.7.1.11). Genes: BJ554DRAFT_4462 (A0A8H7ZMQ7), BJ554DRAFT_8085 (A0A8H8DIV5)
  beta-D-fructose 6-phosphate + ATP = beta-D-fructose 1,6-bisphosphate + ADP + H(+) [RHEA:16109]

Sub-pathway: D-glyceraldehyde 3-phosphate from glycerone phosphate
Step 1 of 1: triose-phosphate isomerase (EC 5.3.1.1). Genes: BJ554DRAFT_2184 (A0A8H7ZRG7)
  D-glyceraldehyde 3-phosphate = dihydroxyacetone phosphate [RHEA:18585]

Sub-pathway: pyruvate from D-glyceraldehyde 3-phosphate
Step 1 of 5: glyceraldehyde-3-phosphate dehydrogenase (phosphorylating) (EC 1.2.1.12); glyceraldehyde-3-phosphate dehydrogenase (NAD(P)(+)) (phosphorylating) (EC 1.2.1.59). Genes: BJ554DRAFT_2477 (A0A8H8DGE3), BJ554DRAFT_591 (A0A8H8DI27)
  D-glyceraldehyde 3-phosphate + phosphate + NAD(+) = (2R)-3-phospho-glyceroyl phosphate + NADH + H(+) [RHEA:10300]
Step 5 of 5: pyruvate kinase (EC 2.7.1.40). Genes: BJ554DRAFT_4376 (A0A8H7ZMT9), BJ554DRAFT_1878 (A0A8H7ZRB8), BJ554DRAFT_5383 (A0A8H8DKW9)
  pyruvate + ATP = phosphoenolpyruvate + ADP + H(+) [RHEA:18157]

Not placed at a step:
Other members. Genes: BJ554DRAFT_2191 (A0A8H7ZQV9)

Pathway: glycolysis (carbohydrate degradation) in Olpidium bornovanus.
